Amino acid metabolism > aspartate group amino acid biosynthesis > aspartate-derived amino acids > methionine > L-homocysteine S-methyltransferase activities
Manihot esculenta, MapMan bin assignment (MapMan store resource 540)

Identifier: 4.2.2.6.2
Parent bin: Amino acid metabolism > aspartate group amino acid biosynthesis > aspartate-derived amino acids > methionine
Child terms with annotated genes: Amino acid metabolism > aspartate group amino acid biosynthesis > aspartate-derived amino acids > methionine > L-homocysteine S-methyltransferase activities > methyl-tetrahydrofolate-dependent methionine synthase (3)

Amino acid metabolism > aspartate group amino acid biosynthesis > aspartate-derived amino acids > methionine > L-homocysteine S-methyltransferase activities > methyl-tetrahydrofolate-dependent methionine synthase (3):
LOC110613447, LOC110620791, LOC110622578
